MapMan bin: Multi-process regulation > ROP-GTPase regulatory system > RopGEF guanine nucleotide exchange factor activities > exchange factor (SWAP70)
Species: Zea mays
Database: MapMan bin assignment (MapMan store resource 537)
Identifier: 27.5.3.3
Parent bin: Multi-process regulation > ROP-GTPase regulatory system > RopGEF guanine nucleotide exchange factor activities

Genes assigned to this bin (3):
- LOC100192518 (uncharacterized LOC100192518)
- LOC100286185 (PH domain containing protein)
- LOC100284752 (uncharacterized LOC100284752)
